# Solute transport > carrier-mediated transport > DMT superfamily > solute transporter (NIPA)

Organism: Cardamine hirsuta
Source: MapMan bin assignment (PLAZA 5.0)

Genes assigned to this bin (9):
CARHR033870, CARHR064720, CARHR099870, CARHR111950, CARHR147680, CARHR219690, CARHR260500, CARHR285500, CARHR294430

Identifier: 24.2.1.4
Parent bin: Solute transport > carrier-mediated transport > DMT superfamily
